Oxidative phosphorylation in Streptomyces paradoxus

Class: Energy metabolism. Proteins placed by automatic annotation (unreviewed entries).

Member: cytochrome-c oxidase (EC 7.1.1.9). Genes: HNR57_004548 (A0A7W9TEK3), HNR57_007265 (A0A7W9TIJ6)
  4 Fe(II)-[cytochrome c] + O2 + 8 H(+)(in) = 4 Fe(III)-[cytochrome c] + 2 H2O + 4 H(+)(out) [RHEA:11436]
